Organism: Paraliobacillus zengyii X-1125, genome GCF_003268595.1 (Bacilli); 3 of 4 orthologous groups of one pathway present.

- ProB, Glutamate 5-kinase (COG0263; EC 2.7.2.11): DM447_RS09690 (WP_112181033.1, 371 aa)
  L-glutamate + ATP = L-glutamyl 5-phosphate + ADP
- ProA, Gamma-glutamyl phosphate reductase (COG0014; EC 1.2.1.41): DM447_RS09695 (WP_112181034.1, 414 aa)
  L-glutamate 5-semialdehyde + phosphate + NADP(+) = L-glutamyl 5-phosphate + NADPH + H(+)
- ProC, Pyrroline-5-carboxylate reductase (COG0345; EC 1.5.1.2): DM447_RS00105 (WP_112179053.1, 272 aa), DM447_RS01870 (WP_112179588.1, 264 aa)
  (1) L-proline + NAD(+) = (S)-1-pyrroline-5-carboxylate + NADH + 2 H(+). (2) L-proline + NADP(+) = (S)-1-pyrroline-5-carboxylate + NADPH + 2 H(+)
Not found in this genome: OCDMu (COG2423)

Pathway or system: Proline biosynthesis.
